Cornified envelope formation - Streptomyces moderatus
KEGG pathway smod04382
Organism: Streptomyces moderatus (Prokaryotes > Bacteria > Actinomycetota > Streptomyces)
Derived from the reference map by orthology, which does not show that the pathway is active here.
Only part of this genome's gene assignments is listed here.
Class: Organismal Systems > Development and regeneration

[Genes]
POD33_15295: aromatic amino acid lyase [K01745; EC 4.3.1.3]
